# Carbon fixation pathways in prokaryotes - Cronobacter muytjensii
KEGG pathway cmw00720
Organism: Cronobacter muytjensii (Prokaryotes > Bacteria > Enterobacteria > Cronobacter)
Genes are placed on KEGG's reference pathway by orthology. The organism may not use every step.
Class: Metabolism > Energy metabolism

Carbon fixation is an important pathway for autotrophs living in various environments. Plants and cyanobacteria fix CO2 as organic compounds using solar energy mainly by the reductive pentose phosphate cycle (also called Calvin cycle, Calvin-Benson cycle, or Calvin-Benson-Bassham cycle). There are, at least, five additional carbon fixation pathways known to exist in autotrophic bacteria and archaea, which differ in reducing compounds, energy source, and oxygen sensitivity of enzymes. (i) The reductive citric acid cycle (Arnon-Buchanan cycle) is found in microaerophiles and anaerobes, such as green sulfur bacteria. In one complete turn of this cycle, four molecules of CO2 are fixed by the enzymes that are sensitive to oxygen, resulting in the production of one molecule of oxaloacetate, which is itself an intermediate of the cycle. (ii) The reductive acetyl-CoA pathway (Wood-Ljungdahl pathway) is found in strictly anaerobic bacteria and archaea (Proteobacteria, Planctomycetes, Spirochaetes, and Euryarchaeota), some of which are methane-forming. A bifunctional enzyme, carbon monoxide dehydrogenase/acetyl-CoA synthase, catalyzes the reactions from CO2 to CO and from CO2 to a methyl group, and then to generate acetyl-CoA. (iii) The 3-hydroxypropionate bicycle is found in some green non-sulphur bacteria of the family Chloroflexaceae. In one complete turn of this bicycle, three molecules of bicarbonate are converted into one molecule of pyruvate. In addition, this bicycle provides the secondary benefit of useful intermediates for biosynthesis: acetyl-CoA, glyoxylate, and succinyl-CoA. (iv) The hydroxypropionate-hydroxybutyrate cycle is found in aerobic Crenarchaeota, Acidianus, Metallosphaera, and Sulfolobales. Some of the intermediates and the carboxylation reactions are the same as in the 3-hydroxypropionate bicycle. One complete turn of this cycle generates two molecules of acetyl-CoA, one of which is reutilized in the the cycle and the other is removed for cell material biosynthesis. (v) The dicarboxylate-hydroxybutyrate cycle was named after its intermediates: succinate (a kind of dicarboxylate) and hydroxybutyrate. This cycle has been found only in Ignicoccus hospitals, a strictly anaerobic hyperthermophilic archaea. Recent genome study suggests that this cycle may exist in Desulfurococcales (to which Ignicoccus belongs) and Thermoproteales (a taxon close to the origin of archaea). The first half of the cycle, from acetyl-CoA to succinate-CoA, corresponds to the reductive citric acid cycle and the latter half of the cycle, from succinate-CoA to two molecules of acetyl-CoA, corresponds to the hydroxypropionate-hydroxybutyrate cycle.

Phosphate acetyltransferase-acetate kinase pathway, acetyl-CoA => acetate (module M00579, complete in this genome)
(1) Acetyl-CoA <=> Acetyl phosphate. Acetyl-CoA + Orthophosphate <=> CoA + Acetyl phosphate (R00230, EC 2.3.1.8). Catalysed by phosphate acetyltransferase: AFK63_04565.
(2) Acetyl phosphate <=> Acetate. ATP + Acetate <=> ADP + Acetyl phosphate (R00315, EC 2.7.2.1). Catalysed by acetate kinase: AFK63_04570.

Reductive citrate cycle (Arnon-Buchanan cycle) (module M00173, partly present)
(1) Acetyl-CoA => Pyruvate. 2 Reduced ferredoxin + Acetyl-CoA + CO2 + 2 H+ <=> 2 Oxidized ferredoxin + Pyruvate + CoA (R01196, EC 1.2.7.1). Catalysed by pyruvate-ferredoxin/flavodoxin oxidoreductase: AFK63_08185. Alternatively: Pyruvate + CoA + Oxidized flavodoxin <=> Acetyl-CoA + CO2 + Reduced flavodoxin (R10866, EC 1.2.8.1). Catalysed by pyruvate-ferredoxin/flavodoxin oxidoreductase: AFK63_08185.
(2) Pyruvate => Phosphoenolpyruvate. ATP + Pyruvate + H2O <=> AMP + Phosphoenolpyruvate + Orthophosphate (R00199, EC 2.7.9.2). Catalysed by pyruvate, water dikinase: AFK63_09970.
(3) Phosphoenolpyruvate => Oxaloacetate. Orthophosphate + Oxaloacetate <=> H2O + Phosphoenolpyruvate + CO2 (R00345, EC 4.1.1.31). Catalysed by phosphoenolpyruvate carboxylase: AFK63_17560.
(4) Oxaloacetate => (S)-Malate. (S)-Malate + NAD+ <=> Oxaloacetate + NADH + H+ (R00342, EC 1.1.1.37). Catalysed by malate dehydrogenase: AFK63_16635.
(5) (S)-Malate <=> Fumarate. (S)-Malate <=> Fumarate + H2O (R01082, EC 4.2.1.2). Catalysed by fumarate hydratase, class I: AFK63_09390; fumarate hydratase, class II: fumC (AFK63_09385).
(6) Fumarate <=> Succinate. Quinone + Succinate <=> Hydroquinone + Fumarate (R02164, EC 1.3.5.1). Catalysed by succinate dehydrogenase flavoprotein subunit: sdhA (AFK63_12550); succinate dehydrogenase iron-sulfur subunit: sdhB (AFK63_12545); succinate dehydrogenase cytochrome b subunit: sdhC (AFK63_12560); succinate dehydrogenase membrane anchor subunit: sdhD (AFK63_12555); succinate dehydrogenase flavoprotein subunit: AFK63_01110; succinate dehydrogenase iron-sulfur subunit: AFK63_01105; succinate dehydrogenase subunit C: AFK63_01100; succinate dehydrogenase subunit D: AFK63_01095.
(7) Succinate => Succinyl-CoA. ATP + Succinate + CoA <=> ADP + Orthophosphate + Succinyl-CoA (R00405, EC 6.2.1.5). Catalysed by succinyl-CoA synthetase alpha subunit: AFK63_12525; succinyl-CoA synthetase beta subunit: sucC (AFK63_12530).
(8) Succinyl-CoA => 2-Oxoglutarate. Reaction R01197. No gene is listed for this step.
(9) 2-Oxoglutarate => Isocitrate. Isocitrate + NADP+ <=> 2-Oxoglutarate + CO2 + NADPH + H+ (R00267, EC 1.1.1.42). Catalysed by isocitrate dehydrogenase: AFK63_10710.
(10) Isocitrate => cis-Aconitate. Isocitrate <=> cis-Aconitate + H2O (R01900, EC 4.2.1.3). Catalysed by aconitate hydratase 2 / 2-methylisocitrate dehydratase: AFK63_14855; aconitate hydratase A / 2-methylisocitrate dehydratase: AFK63_07600.
(11) cis-Aconitate => Citrate. Citrate <=> cis-Aconitate + H2O (R01325, EC 4.2.1.3). Catalysed by aconitate hydratase 2 / 2-methylisocitrate dehydratase: AFK63_14855; aconitate hydratase A / 2-methylisocitrate dehydratase: AFK63_07600.
(12) Citrate => (3S)-Citryl-CoA. Reaction R01322. No gene is listed for this step.
(13) (3S)-Citryl-CoA => Oxaloacetate + Acetyl-CoA. Reaction R00354. No gene is listed for this step.

Further reactions
- Acetyl-CoA => Malonyl-CoA. ATP + Acetyl-CoA + HCO3- <=> ADP + Orthophosphate + Malonyl-CoA (R00742, EC 6.4.1.2). Catalysed by acetyl-CoA carboxylase, biotin carboxylase subunit: AFK63_16750; acetyl-CoA carboxylase carboxyl transferase subunit alpha: AFK63_14540; acetyl-CoA carboxylase carboxyl transferase subunit beta: AFK63_04460; acetyl-CoA carboxylase biotin carboxyl carrier protein: AFK63_16745.
- Acetoacetyl-CoA => Acetyl-CoA. 2 Acetyl-CoA <=> CoA + Acetoacetyl-CoA (R00238, EC 2.3.1.9). Catalysed by acetyl-CoA C-acetyltransferase: AFK63_02410.
- CO2 => Formate. CO2 + Hydrogen <=> Formate (R12754, EC 1.17.98.5). Catalysed by formate dehydrogenase (hydrogenase) / hydrogen-dependent carbon dioxide reductase: AFK63_09750, AFK63_09755, AFK63_09770.
- 10-Formyltetrahydrofolate => 5,10-Methenyltetrahydrofolate. 5,10-Methenyltetrahydrofolate + H2O <=> 10-Formyltetrahydrofolate + H+ (R01655, EC 3.5.4.9). Catalysed by methylenetetrahydrofolate dehydrogenase (NADP+) / methenyltetrahydrofolate cyclohydrolase: AFK63_13130.
- 5,10-Methenyltetrahydrofolate => 5,10-Methylenetetrahydrofolate. 5,10-Methylenetetrahydrofolate + NADP+ <=> 5,10-Methenyltetrahydrofolate + NADPH (R01220, EC 1.5.1.5). Catalysed by methylenetetrahydrofolate dehydrogenase (NADP+) / methenyltetrahydrofolate cyclohydrolase: AFK63_13130.
- 5,10-Methylenetetrahydrofolate => 5-Methyltetrahydrofolate. 5-Methyltetrahydrofolate + NAD+ <=> 5,10-Methylenetetrahydrofolate + NADH + H+ (R07168, EC 1.5.1.54). Catalysed by methylenetetrahydrofolate reductase (NADH): metF (AFK63_17590).
- Acetate => Acetyl-CoA. ATP + Acetate + CoA <=> AMP + Diphosphate + Acetyl-CoA (R00235, EC 6.2.1.1). Catalysed by acetyl-CoA synthetase: AFK63_00935.

Modules complete in this genome
- Phosphate acetyltransferase-acetate kinase pathway, acetyl-CoA => acetate (M00579)
